Organism: Schaalia odontolytica. Proteins placed by automatic annotation (unreviewed entries).

Member: molybdopterin molybdotransferase (EC 2.10.1.1). Genes: APY09_01150 (A0A0V8RYH6), APY09_03620 (A0A0V8RZF4), moeA_2 (NCTC9935_01835, A0A2X0U7M7), moeA_1 (NCTC9935_01384, A0A2X0VPK8)
  adenylyl-molybdopterin + molybdate = Mo-molybdopterin + AMP + H(+) [RHEA:35047]
Member: GTP 3',8-cyclase (EC 4.1.99.22). Genes: moaA (APY09_03625, A0A0V8RZG2), moaA (NCTC9935_01838, A0A2X0UGJ9)
  GTP + AH2 + S-adenosyl-L-methionine = (8S)-3',8-cyclo-7,8-dihydroguanosine 5'-triphosphate + 5'-deoxyadenosine + L-methionine + A + H(+) [RHEA:49576]
Member: cyclic pyranopterin monophosphate synthase (EC 4.6.1.17). Genes: APY09_03615 (A0A0V8RZU8), moaC (NCTC9935_01834, A0A2X0U2G8)
  (8S)-3',8-cyclo-7,8-dihydroguanosine 5'-triphosphate = cyclic pyranopterin phosphate + diphosphate [RHEA:49580]

Pathway: molybdopterin biosynthesis (cofactor biosynthesis) in Schaalia odontolytica.
